Coenzyme F0 biosynthesis in Streptomyces olivoverticillatus

Class: Cofactor biosynthesis. Proteins placed by automatic annotation (unreviewed entries).

Member: 5-amino-6-(D-ribitylamino)uracil--L-tyrosine 4-hydroxyphenyl transferase (EC 2.5.1.147); 7,8-didemethyl-8-hydroxy-5-deazariboflavin synthase (EC 4.3.1.32). Genes: FHS39_003717 (A0A7W7LR00)
  5-amino-6-(D-ribitylamino)uracil + L-tyrosine + S-adenosyl-L-methionine = 5-amino-5-(4-hydroxybenzyl)-6-(D-ribitylimino)-5,6-dihydrouracil + 2-iminoacetate + 5'-deoxyadenosine + L-methionine + H(+) [RHEA:55200]
  5-amino-5-(4-hydroxybenzyl)-6-(D-ribitylimino)-5,6-dihydrouracil + S-adenosyl-L-methionine = 7,8-didemethyl-8-hydroxy-5-deazariboflavin + 5'-deoxyadenosine + L-methionine + NH4(+) + H(+) [RHEA:55204]
